glysoja_020621 targets
Glycine soja, PlantRegMap

Method: promoter scan with the factor's binding motif, no further support

Genes with the motif in their promoter (1037):
glysoja_016701, glysoja_002854, glysoja_040611, glysoja_040683, glysoja_008299, glysoja_049229, glysoja_025344, glysoja_039044, glysoja_005309, glysoja_046615, glysoja_016201, glysoja_024990, glysoja_001388, glysoja_010979, glysoja_048784, glysoja_024242, glysoja_003682, glysoja_043147, glysoja_015048, glysoja_041225, glysoja_034039, glysoja_010176, glysoja_010357, glysoja_004107, glysoja_026643,
glysoja_039090, glysoja_028115, glysoja_011718, glysoja_037299, glysoja_025866, glysoja_033349, glysoja_012447, glysoja_002358, glysoja_001445, glysoja_042345, glysoja_013525, glysoja_037335, glysoja_005935, glysoja_004863, glysoja_016066, glysoja_045663, glysoja_044852, glysoja_043755, glysoja_038625, glysoja_035858, glysoja_017507, glysoja_016425, glysoja_016741, glysoja_039457, glysoja_038201,
glysoja_040869, glysoja_015933, glysoja_040372, glysoja_031640, glysoja_039714, glysoja_049997, glysoja_003264, glysoja_025156, glysoja_002199, glysoja_038754, glysoja_021004, glysoja_039363, glysoja_021764, glysoja_001830, glysoja_019344, glysoja_018683, glysoja_009564, glysoja_031284, glysoja_044827, glysoja_007680, glysoja_005474, glysoja_011659, glysoja_021940, glysoja_029093, glysoja_014127,
glysoja_047494, glysoja_004401, glysoja_028475, glysoja_005823, glysoja_002669, glysoja_042317, glysoja_021127, glysoja_007993, glysoja_038704, glysoja_015995, glysoja_017862, glysoja_031877, glysoja_050276, glysoja_022529, glysoja_013347, glysoja_034016, glysoja_004399, glysoja_029692, glysoja_021034, glysoja_042866, glysoja_042189, glysoja_001221, glysoja_042150, glysoja_003565, glysoja_025995,
glysoja_025796, glysoja_002694, glysoja_001326, glysoja_019671, glysoja_010574, glysoja_004576, glysoja_030503, glysoja_002914, glysoja_005776, glysoja_032689, glysoja_036528, glysoja_037421, glysoja_042931, glysoja_002899, glysoja_029339, glysoja_036851, glysoja_010995, glysoja_041675, glysoja_046292, glysoja_016345, glysoja_048299, glysoja_048439, glysoja_008685, glysoja_020884, glysoja_034683,
glysoja_037601, glysoja_031416, glysoja_047785, glysoja_005338, glysoja_017928, glysoja_020726, glysoja_021226, glysoja_003793, glysoja_021445, glysoja_002615, glysoja_020029, glysoja_038623, glysoja_017491, glysoja_034262, glysoja_045207, glysoja_002392, glysoja_029247, glysoja_011557, glysoja_042105, glysoja_035085, glysoja_021690, glysoja_050149, glysoja_016206, glysoja_050180, glysoja_014581,
glysoja_041885, glysoja_000476, glysoja_039315, glysoja_021167, glysoja_020109, glysoja_015082, glysoja_000482, glysoja_021918, glysoja_021028, glysoja_015953, glysoja_023078, glysoja_000549, glysoja_011728, glysoja_028310, glysoja_016146, glysoja_044944, glysoja_004786, glysoja_030921, glysoja_032018, glysoja_014097, glysoja_041721, glysoja_031813, glysoja_033933, glysoja_001069, glysoja_037894,
glysoja_014241, glysoja_023320, glysoja_047308, glysoja_033060, glysoja_042941, glysoja_010479, glysoja_004556, glysoja_039029, glysoja_004800, glysoja_019752, glysoja_035470, glysoja_013711, glysoja_042495, glysoja_046517, glysoja_013689, glysoja_044219, glysoja_009255, glysoja_021882, glysoja_034626, glysoja_025915, glysoja_023098, glysoja_018767, glysoja_001980, glysoja_024849, glysoja_013464,
glysoja_047694, glysoja_030404, glysoja_042125, glysoja_048774, glysoja_019533, glysoja_048263, glysoja_043178, glysoja_002718, glysoja_045060, glysoja_044509, glysoja_037261, glysoja_004156, glysoja_050070, glysoja_048751, glysoja_003442, glysoja_019247, glysoja_040056, glysoja_016137, glysoja_004516, glysoja_044016, glysoja_047607, glysoja_025574, glysoja_041804, glysoja_037797, glysoja_000297,
glysoja_010704, glysoja_020203, glysoja_023857, glysoja_025144, glysoja_005405, glysoja_043860, glysoja_047704, glysoja_027800, glysoja_022150, glysoja_019008, glysoja_015684, glysoja_049520, glysoja_025124, glysoja_043269, glysoja_029666, glysoja_025992, glysoja_007722, glysoja_010989, glysoja_009067, glysoja_000988, glysoja_025026, glysoja_033198, glysoja_032531, glysoja_049257, glysoja_012600,
glysoja_045197, glysoja_038389, glysoja_009064, glysoja_006001, glysoja_026885, glysoja_046298, glysoja_007636, glysoja_010883, glysoja_001584, glysoja_010988, glysoja_013321, glysoja_007354, glysoja_019739, glysoja_038597, glysoja_036150, glysoja_017265, glysoja_015786, glysoja_026587, glysoja_026337, glysoja_047998, glysoja_044830, glysoja_023910, glysoja_000627, glysoja_042421, glysoja_000114,
glysoja_024352, glysoja_003112, glysoja_029408, glysoja_044055, glysoja_044401, glysoja_039098, glysoja_045843, glysoja_033470, glysoja_036202, glysoja_037172, glysoja_047340, glysoja_048357, glysoja_001661, glysoja_010734, glysoja_001932, glysoja_006928, glysoja_048630, glysoja_033350, glysoja_012493, glysoja_040413, glysoja_000516, glysoja_037673, glysoja_035045, glysoja_035212, glysoja_021166,
glysoja_018186, glysoja_047670, glysoja_027460, glysoja_001424, glysoja_033644, glysoja_036785, glysoja_039687, glysoja_029402, glysoja_047579, glysoja_001804, glysoja_026522, glysoja_046579, glysoja_014914, glysoja_041243, glysoja_028113, glysoja_043681, glysoja_024097, glysoja_034361, glysoja_010191, glysoja_006531, glysoja_035055, glysoja_032195, glysoja_028742, glysoja_032666, glysoja_011374,
glysoja_024008, glysoja_050015, glysoja_013453, glysoja_001717, glysoja_040340, glysoja_049069, glysoja_048417, glysoja_040510, glysoja_050179, glysoja_026889, glysoja_017080, glysoja_036397, glysoja_039816, glysoja_020512, glysoja_035524, glysoja_039263, glysoja_032724, glysoja_046829, glysoja_049274, glysoja_038305, glysoja_047692, glysoja_002452, glysoja_041106, glysoja_006901, glysoja_012516,
glysoja_036483, glysoja_034299, glysoja_005177, glysoja_021497, glysoja_026489, glysoja_002893, glysoja_015633, glysoja_040326, glysoja_007865, glysoja_028550, glysoja_017215, glysoja_017929, glysoja_019130, glysoja_000472, glysoja_019494, glysoja_037745, glysoja_014273, glysoja_001905, glysoja_027749, glysoja_004817, glysoja_010878, glysoja_027681, glysoja_041132, glysoja_011944, glysoja_016781,
glysoja_041979, glysoja_029420, glysoja_018435, glysoja_046399, glysoja_012924, glysoja_048369, glysoja_023433, glysoja_012249, glysoja_027899, glysoja_038270, glysoja_012435, glysoja_012593, glysoja_012743, glysoja_034355, glysoja_050222, glysoja_035329, glysoja_050181, glysoja_038299, glysoja_040450, glysoja_041449, glysoja_006867, glysoja_014488, glysoja_010147, glysoja_040904, glysoja_037563,
glysoja_019454, glysoja_039163, glysoja_024014, glysoja_049817, glysoja_039264, glysoja_003364, glysoja_002556, glysoja_006933, glysoja_045235, glysoja_039994, glysoja_017874, glysoja_046739, glysoja_017120, glysoja_024351, glysoja_025042, glysoja_037287, glysoja_015926, glysoja_010695, glysoja_034513, glysoja_025380, glysoja_012621, glysoja_004648, glysoja_025957, glysoja_004867, glysoja_008785,
glysoja_050266, glysoja_007456, glysoja_016231, glysoja_021612, glysoja_015260, glysoja_026304, glysoja_002126, glysoja_012171, glysoja_007047, glysoja_035650, glysoja_048984, glysoja_007753, glysoja_010225, glysoja_015556, glysoja_030944, glysoja_048810, glysoja_036846, glysoja_010037, glysoja_024102, glysoja_042247, glysoja_038791, glysoja_042979, glysoja_046986, glysoja_017598, glysoja_031994,
glysoja_043750, glysoja_004833, glysoja_025904, glysoja_028666, glysoja_047358, glysoja_010779, glysoja_028566, glysoja_033105, glysoja_047188, glysoja_007653, glysoja_023298, glysoja_049441, glysoja_008059, glysoja_035439, glysoja_006831, glysoja_021290, glysoja_037654, glysoja_027677, glysoja_023866, glysoja_012548, glysoja_031807, glysoja_038040, glysoja_033071, glysoja_044224, glysoja_036228,
glysoja_036955, glysoja_033318, glysoja_013696, glysoja_011148, glysoja_043311, glysoja_049068, glysoja_046689, glysoja_046329, glysoja_036654, glysoja_010966, glysoja_033106, glysoja_014044, glysoja_034017, glysoja_048261, glysoja_021741, glysoja_042273, glysoja_005778, glysoja_016761, glysoja_026477, glysoja_020819, glysoja_011528, glysoja_010342, glysoja_043459, glysoja_028226, glysoja_011425,
glysoja_047768, glysoja_001816, glysoja_010376, glysoja_038253, glysoja_028006, glysoja_023060, glysoja_028602, glysoja_013485, glysoja_038287, glysoja_027044, glysoja_040498, glysoja_006864, glysoja_036224, glysoja_006453, glysoja_003607, glysoja_040425, glysoja_006209, glysoja_033264, glysoja_029089, glysoja_035571, glysoja_009152, glysoja_011988, glysoja_045293, glysoja_033508, glysoja_048355,
glysoja_005321, glysoja_029438, glysoja_006457, glysoja_006554, glysoja_002340, glysoja_047809, glysoja_017654, glysoja_036684, glysoja_021561, glysoja_024422, glysoja_047337, glysoja_024064, glysoja_037978, glysoja_023113, glysoja_014737, glysoja_046997, glysoja_006702, glysoja_012958, glysoja_002472, glysoja_030590, glysoja_011080, glysoja_011812, glysoja_011830, glysoja_047609, glysoja_029900,
glysoja_010468, glysoja_038869, glysoja_027991, glysoja_034459, glysoja_015669, glysoja_017309, glysoja_050184, glysoja_014132, glysoja_022129, glysoja_014031, glysoja_047403, glysoja_033679, glysoja_016606, glysoja_044697, glysoja_014075, glysoja_016272, glysoja_021538, glysoja_006208, glysoja_032503, glysoja_035046, glysoja_033359, glysoja_002048, glysoja_050231, glysoja_000766, glysoja_042846,
glysoja_018436, glysoja_046613, glysoja_017110, glysoja_041455, glysoja_032356, glysoja_027880, glysoja_027609, glysoja_025579, glysoja_025792, glysoja_016934, glysoja_019501, glysoja_021922, glysoja_047623, glysoja_045395, glysoja_011073, glysoja_018261, glysoja_013884, glysoja_004468, glysoja_042666, glysoja_005660, glysoja_001713, glysoja_007540, glysoja_023042, glysoja_040821, glysoja_011372,
glysoja_014289, glysoja_018084, glysoja_046641, glysoja_031942, glysoja_032448, glysoja_003108, glysoja_034097, glysoja_036309, glysoja_029680, glysoja_010930, glysoja_008264, glysoja_038764, glysoja_040428, glysoja_047181, glysoja_004018, glysoja_040678, glysoja_031205, glysoja_022667, glysoja_026524, glysoja_006155, glysoja_007873, glysoja_016017, glysoja_039975, glysoja_017416, glysoja_006150,
glysoja_010896, glysoja_003975, glysoja_049681, glysoja_021853, glysoja_022354, glysoja_005132, glysoja_012268, glysoja_047912, glysoja_023622, glysoja_025032, glysoja_004132, glysoja_023031, glysoja_011314, glysoja_027351, glysoja_021907, glysoja_028260, glysoja_028326, glysoja_040470, glysoja_004938, glysoja_048451, glysoja_033750, glysoja_026576, glysoja_006887, glysoja_044087, glysoja_036455,
glysoja_049036, glysoja_023858, glysoja_018729, glysoja_049289, glysoja_025509, glysoja_043333, glysoja_039927, glysoja_028017, glysoja_014966, glysoja_029932, glysoja_049309, glysoja_015418, glysoja_028362, glysoja_008859, glysoja_040619, glysoja_000505, glysoja_031677, glysoja_002319, glysoja_047796, glysoja_006480, glysoja_044413, glysoja_032377, glysoja_015938, glysoja_046039, glysoja_012096,
glysoja_027690, glysoja_014569, glysoja_018709, glysoja_023009, glysoja_023981, glysoja_005826, glysoja_036546, glysoja_039929, glysoja_028757, glysoja_003320, glysoja_037063, glysoja_003242, glysoja_048356, glysoja_020589, glysoja_021225, glysoja_004678, glysoja_009648, glysoja_049722, glysoja_022725, glysoja_043738, glysoja_028805, glysoja_022016, glysoja_032034, glysoja_021827, glysoja_033435,
glysoja_038781, glysoja_034165, glysoja_048341, glysoja_042713, glysoja_005226, glysoja_004514, glysoja_019894, glysoja_048001, glysoja_048207, glysoja_013211, glysoja_019087, glysoja_039534, glysoja_031812, glysoja_027030, glysoja_008703, glysoja_049784, glysoja_048793, glysoja_023901, glysoja_027827, glysoja_020821, glysoja_019383, glysoja_010634, glysoja_036454, glysoja_028480, glysoja_023566,
glysoja_012488, glysoja_014408, glysoja_014702, glysoja_023321, glysoja_024692, glysoja_003586, glysoja_010907, glysoja_025825, glysoja_031291, glysoja_005354, glysoja_002674, glysoja_001996, glysoja_024590, glysoja_008577, glysoja_047130, glysoja_010946, glysoja_047437, glysoja_034931, glysoja_034320, glysoja_008534, glysoja_038242, glysoja_040768, glysoja_038382, glysoja_017067, glysoja_015122,
glysoja_026089, glysoja_041034, glysoja_023398, glysoja_004429, glysoja_021643, glysoja_042265, glysoja_042602, glysoja_006882, glysoja_023828, glysoja_031175, glysoja_043933, glysoja_010314, glysoja_017132, glysoja_012938, glysoja_000138, glysoja_030171, glysoja_048626, glysoja_024785, glysoja_011767, glysoja_014643, glysoja_003727, glysoja_049185, glysoja_029392, glysoja_041712, glysoja_027158,
glysoja_026823, glysoja_027568, glysoja_012150, glysoja_021286, glysoja_018628, glysoja_017595, glysoja_030119, glysoja_035459, glysoja_043043, glysoja_001250, glysoja_000518, glysoja_011206, glysoja_033405, glysoja_045850, glysoja_018846, glysoja_023569, glysoja_028072, glysoja_034733, glysoja_008358, glysoja_044140, glysoja_024898, glysoja_033127, glysoja_021544, glysoja_013256, glysoja_013910,
glysoja_049203, glysoja_006084, glysoja_000327, glysoja_015908, glysoja_010190, glysoja_019085, glysoja_000427, glysoja_003862, glysoja_037855, glysoja_032510, glysoja_028750, glysoja_003023, glysoja_024330, glysoja_035422, glysoja_033712, glysoja_047336, glysoja_039061, glysoja_003666, glysoja_006540, glysoja_025974, glysoja_035264, glysoja_005609, glysoja_010186, glysoja_021721, glysoja_015665,
glysoja_016838, glysoja_033596, glysoja_043246, glysoja_001634, glysoja_010245, glysoja_021865, glysoja_048918, glysoja_041625, glysoja_003624, glysoja_041765, glysoja_023665, glysoja_034461, glysoja_039439, glysoja_009848, glysoja_029219, glysoja_024492, glysoja_031529, glysoja_012161, glysoja_006861, glysoja_048504, glysoja_014242, glysoja_018597, glysoja_043630, glysoja_021897, glysoja_030986,
glysoja_034628, glysoja_044826, glysoja_023302, glysoja_030897, glysoja_050107, glysoja_043539, glysoja_028474, glysoja_019331, glysoja_039701, glysoja_036780, glysoja_018164, glysoja_022699, glysoja_024964, glysoja_009954, glysoja_014988, glysoja_019691, glysoja_035707, glysoja_029484, glysoja_032618, glysoja_004463, glysoja_022059, glysoja_021577, glysoja_002271, glysoja_047184, glysoja_002610,
glysoja_038558, glysoja_005178, glysoja_022887, glysoja_046796, glysoja_038972, glysoja_020209, glysoja_009221, glysoja_004677, glysoja_040735, glysoja_024461, glysoja_010754, glysoja_015251, glysoja_032311, glysoja_000870, glysoja_027738, glysoja_007340, glysoja_002075, glysoja_016020, glysoja_000916, glysoja_001483, glysoja_037333, glysoja_003912, glysoja_026747, glysoja_042927, glysoja_004968,
glysoja_049328, glysoja_034740, glysoja_015423, glysoja_046014, glysoja_043706, glysoja_028332, glysoja_038322, glysoja_047662, glysoja_010407, glysoja_025219, glysoja_008292, glysoja_046379, glysoja_028820, glysoja_016530, glysoja_000803, glysoja_037209, glysoja_043461, glysoja_045562, glysoja_042385, glysoja_009077, glysoja_025306, glysoja_048358, glysoja_013634, glysoja_014640, glysoja_029080,
glysoja_001546, glysoja_018135, glysoja_050061, glysoja_000595, glysoja_025007, glysoja_026832, glysoja_043725, glysoja_020643, glysoja_045730, glysoja_032066, glysoja_033947, glysoja_010499, glysoja_030282, glysoja_001959, glysoja_032342, glysoja_044510, glysoja_011096, glysoja_015605, glysoja_019716, glysoja_026088, glysoja_038669, glysoja_019293, glysoja_022761, glysoja_045633, glysoja_003467,
glysoja_008468, glysoja_019413, glysoja_049022, glysoja_044658, glysoja_035352, glysoja_016173, glysoja_017382, glysoja_033853, glysoja_015600, glysoja_009638, glysoja_046046, glysoja_033630, glysoja_008349, glysoja_000895, glysoja_040774, glysoja_040456, glysoja_036180, glysoja_041815, glysoja_010512, glysoja_029208, glysoja_011469, glysoja_011768, glysoja_012204, glysoja_018779, glysoja_008329,
glysoja_009733, glysoja_042465, glysoja_050186, glysoja_032557, glysoja_028238, glysoja_000918, glysoja_006439, glysoja_038449, glysoja_016068, glysoja_020892, glysoja_027093, glysoja_039282, glysoja_048884, glysoja_041957, glysoja_019825, glysoja_029765, glysoja_028740, glysoja_036273, glysoja_004530, glysoja_037762, glysoja_004416, glysoja_035075, glysoja_025510, glysoja_008373, glysoja_026861,
glysoja_013565, glysoja_034503, glysoja_002550, glysoja_042595, glysoja_012761, glysoja_030808, glysoja_036117, glysoja_021153, glysoja_022597, glysoja_046993, glysoja_025965, glysoja_004099, glysoja_007572, glysoja_032870, glysoja_041328, glysoja_010352, glysoja_005346, glysoja_003106, glysoja_027448, glysoja_009402, glysoja_045035, glysoja_043648, glysoja_007449, glysoja_048430, glysoja_025571,
glysoja_025746, glysoja_033614, glysoja_015876, glysoja_036623, glysoja_035077, glysoja_026385, glysoja_030318, glysoja_037736, glysoja_027257, glysoja_014958, glysoja_038197, glysoja_005992
